# Amino acid metabolism > biosynthesis > pyruvate family > pyruvate-derived amino acids > leucine > isopropylmalate isomerase heterodimer

Organism: Avicennia marina
Source: MapMan bin assignment (PLAZA 5.0)

Amino acid metabolism > biosynthesis > pyruvate family > pyruvate-derived amino acids > leucine > isopropylmalate isomerase heterodimer > large subunit (2):
- MSTRG.24656
- MSTRG.4178

Amino acid metabolism > biosynthesis > pyruvate family > pyruvate-derived amino acids > leucine > isopropylmalate isomerase heterodimer > small subunit (1):
MSTRG.12117

Identifier: 4.1.3.2.5.2
Parent bin: Amino acid metabolism > biosynthesis > pyruvate family > pyruvate-derived amino acids > leucine
Child terms with annotated genes: Amino acid metabolism > biosynthesis > pyruvate family > pyruvate-derived amino acids > leucine > isopropylmalate isomerase heterodimer > large subunit (2); Amino acid metabolism > biosynthesis > pyruvate family > pyruvate-derived amino acids > leucine > isopropylmalate isomerase heterodimer > small subunit (1)
